DUMP biosynthesis in Mucilaginibacter limnophilus

Class: Pyrimidine metabolism. Proteins placed by automatic annotation (unreviewed entries).

Sub-pathway: dUMP from dCTP (dUTP route)
Step 2 of 2: dUTP diphosphatase (EC 3.6.1.23). Genes: dut (EOD41_08040, A0A3S2UMD1)
  dUTP + H2O = dUMP + diphosphate + H(+) [RHEA:10248]
